Organism: Schrenkiella parvula
Source: MapMan bin assignment (PLAZA 5.0)

Genes assigned to this bin (1):
- Sp2g14020

MapMan bin: RNA processing > organelle machinery > RNA modification > C-to-U RNA editing > PPR-type RNA editing factor activities > RNA editing factor (OTP85)
Identifier: 16.11.3.3.4.50
Parent bin: RNA processing > organelle machinery > RNA modification > C-to-U RNA editing > PPR-type RNA editing factor activities
